# Phosphotransferase system (PTS) - Enterococcus casseliflavus
KEGG pathway ecas02060
Organism: Enterococcus casseliflavus (Prokaryotes > Bacteria > Bacilli > Enterococcus)
Derived from the reference map by orthology, which does not show that the pathway is active here.
Class: Environmental Information Processing > Membrane transport

Interactions and regulation (reference wiring, genes placed by orthology):
* Key: -> activation, -| inhibition, => induced expression, =| repressed expression, --- binding, -+- dissociation, ..> indirect effect, -/- lost interaction, ... state change.
* ECBG_00752 [ptsI] -> ECBG_00751 [ptsH] (phosphorylation)
* ECBG_00751 [ptsH] -> ECBG_00074 [crr]/ECBG_01662 [crr]; ECBG_01660 [nagE]/ECBG_01668 [nagE]; the complex of ECBG_02086 [malX] + ECBG_00074 [crr]/ECBG_01662 [crr]; ECBG_00330 [scrA]/ECBG_01513 [scrA]; ECBG_00075 [bglF] group (ECBG_00075 [bglF], ECBG_00179 [bglF], ECBG_00343 [bglF], ECBG_00449 [bglF], ECBG_00554 [bglF], ECBG_00598 [bglF], ECBG_00696 [bglF], ECBG_01654 [bglF], ECBG_02659 [bglF], ECBG_03086 [bglF], ECBG_03119 [bglF]); the complex of ECBG_01193 [treB] + ECBG_00074 [crr]/ECBG_01662 [crr]; the complex of ECBG_02569 [lacE] + ECBG_02568 [lacF]; the complex of ECBG_00149 [celB] group (ECBG_00149 [celB], ECBG_00163 [celB], ECBG_00334 [celB], ECBG_00359 [celB], ECBG_00524 [celB], ECBG_00581 [celB], ECBG_00583 [celB], ECBG_01212 [celB], ECBG_01294 [celB], ECBG_01296 [celB], ECBG_01303 [celB], ECBG_01307 [celB], ECBG_01599 [celB], ECBG_01687 [celB], ECBG_01691 [celB], ECBG_01893 [celB], ECBG_01990 [celB], ECBG_02451 [celB], ECBG_02635 [celB], ECBG_02910 [celB], ECBG_03063 [celB], ECBG_03138 [celB]) + ECBG_01545 [celA] group (ECBG_01545 [celA], ECBG_01598 [celA], ECBG_01891 [celA], ECBG_02636 [celA], ECBG_02812 [celA], ECBG_03062 [celA], ECBG_03134 [celA]) + ECBG_01892 [celC] group (ECBG_01892 [celC], ECBG_02637 [celC], ECBG_03061 [celC], ECBG_03136 [celC]); ECBG_02960 [cmtB] group (ECBG_02960 [cmtB], ECBG_02962 [cmtB], ECBG_02720 [mtlA], ECBG_02958 [mtlA], ECBG_02961 [mtlA]); the complex of ECBG_00644 [manZ]/ECBG_01359 [manZ] + ECBG_00643 [manY]/ECBG_01358 [manY] + ECBG_00641 [manX]/ECBG_00642 [manX]/ECBG_01357 [manX]; the complex of ECBG_01346 [agaV] + ECBG_01348 [agaE] + ECBG_01347 [agaW] + ECBG_01344 [agaF]; ECBG_01344 [agaF]; the complex of ECBG_02474 [srlE]/ECBG_02525 [srlE]/ECBG_02895 [srlE] + ECBG_02427 [srlB] group (ECBG_02427 [srlB], ECBG_02483 [srlB], ECBG_02526 [srlB], ECBG_02897 [srlB]) + ECBG_02475 [srlA]/ECBG_02524 [srlA]/ECBG_02894 [srlA]; the complex of ECBG_02247 [gatB]/ECBG_02365 [gatB] + ECBG_02248 [gatC]/ECBG_02366 [gatC] + ECBG_02249 [gatA]/ECBG_02367 [gatA]; the complex of ECBG_00262 [ulaA]/ECBG_00322 [ulaA]/ECBG_01694 [ulaA] + ECBG_00261 [ulaB]/ECBG_00321 [ulaB]/ECBG_01693 [ulaB] (phosphorylation)
* ECBG_00074 [crr]/ECBG_01662 [crr] is linked to D-Glucose 6-phosphate (relation type not given)
* The complex of ECBG_00644 [manZ]/ECBG_01359 [manZ] + ECBG_00643 [manY]/ECBG_01358 [manY] + ECBG_00641 [manX]/ECBG_00642 [manX]/ECBG_01357 [manX] is linked to D-Mannose 6-phosphate (relation type not given)
* ECBG_01660 [nagE]/ECBG_01668 [nagE] is linked to N-Acetyl-D-glucosamine 6-phosphate (relation type not given)
* The complex of ECBG_02086 [malX] + ECBG_00074 [crr]/ECBG_01662 [crr] is linked to Maltose 6'-phosphate/D-Glucose 6-phosphate (relation type not given)
* ECBG_00075 [bglF] group is linked to Arbutin 6-phosphate/Salicin 6-phosphate (relation type not given)
* ECBG_00330 [scrA]/ECBG_01513 [scrA] is linked to Sucrose 6-phosphate (relation type not given)
* ECBG_00074 [crr]/ECBG_01662 [crr] is linked to Arbutin 6-phosphate/Salicin 6-phosphate/6-Phospho-beta-D-glucosyl-(1,4)-D-glucose (relation type not given)
* ECBG_01344 [agaF] is linked to D-Galactosamine 6-phosphate (relation type not given)
* The complex of ECBG_01346 [agaV] + ECBG_01348 [agaE] + ECBG_01347 [agaW] + ECBG_01344 [agaF] is linked to N-Acetyl-D-galactosamine 6-phosphate (relation type not given)
* ECBG_00074 [crr]/ECBG_01662 [crr] is linked to N-Acetylmuramic acid 6-phosphate (relation type not given)
* The complex of ECBG_01193 [treB] + ECBG_00074 [crr]/ECBG_01662 [crr] is linked to alpha,alpha'-Trehalose 6-phosphate (relation type not given)
* The complex of ECBG_02247 [gatB]/ECBG_02365 [gatB] + ECBG_02248 [gatC]/ECBG_02366 [gatC] + ECBG_02249 [gatA]/ECBG_02367 [gatA] is linked to Galactitol 1-phosphate (relation type not given)
* The complex of ECBG_02474 [srlE]/ECBG_02525 [srlE]/ECBG_02895 [srlE] + ECBG_02427 [srlB] group + ECBG_02475 [srlA]/ECBG_02524 [srlA]/ECBG_02894 [srlA] is linked to Sorbitol 6-phosphate (relation type not given)
* ECBG_02960 [cmtB] group is linked to D-Mannitol 1-phosphate (relation type not given)
* The complex of ECBG_02569 [lacE] + ECBG_02568 [lacF] is linked to Lactose 6'-phosphate (relation type not given)
* The complex of ECBG_00262 [ulaA]/ECBG_00322 [ulaA]/ECBG_01694 [ulaA] + ECBG_00261 [ulaB]/ECBG_00321 [ulaB]/ECBG_01693 [ulaB] is linked to L-Ascorbate 6-phosphate (relation type not given)
* The complex of ECBG_00149 [celB] group + ECBG_01545 [celA] group + ECBG_01892 [celC] group is linked to N,N'-Diacetylchitobiose 6'-phosphate/6-Phospho-beta-D-glucosyl-(1,4)-D-glucose (relation type not given)
* ECBG_00751 [ptsH] -> ECBG_00125 [fruA] group (ECBG_00125 [fruA], ECBG_00841 [fruA], ECBG_02511 [fruA], ECBG_02518 [fruA], ECBG_00124 [fruAb], ECBG_02517 [fruAb], ECBG_00123 [fruB], ECBG_02512 [fruB], ECBG_02515 [fruB]) (phosphorylation)
* D-Glucose is linked to ECBG_00074 [crr]/ECBG_01662 [crr] (relation type not given)
* D-Mannose is linked to the complex of ECBG_00644 [manZ]/ECBG_01359 [manZ] + ECBG_00643 [manY]/ECBG_01358 [manY] + ECBG_00641 [manX]/ECBG_00642 [manX]/ECBG_01357 [manX] (relation type not given)
* ECBG_00842 [fruK] is linked to beta-D-Fructose 1,6-bisphosphate (relation type not given)
* N-Acetyl-D-glucosamine is linked to ECBG_01660 [nagE]/ECBG_01668 [nagE] (relation type not given)
* Maltose/D-Glucose is linked to the complex of ECBG_02086 [malX] + ECBG_00074 [crr]/ECBG_01662 [crr] (relation type not given)
* Sucrose is linked to ECBG_00330 [scrA]/ECBG_01513 [scrA] (relation type not given)
* Arbutin/Salicin is linked to ECBG_00075 [bglF] group (relation type not given)
* Arbutin/Salicin/Cellobiose is linked to ECBG_00074 [crr]/ECBG_01662 [crr] (relation type not given)
* N-Acetyl-D-galactosamine is linked to the complex of ECBG_01346 [agaV] + ECBG_01348 [agaE] + ECBG_01347 [agaW] + ECBG_01344 [agaF] (relation type not given)
* D-Galactosamine is linked to ECBG_01344 [agaF] (relation type not given)
* alpha,alpha-Trehalose is linked to the complex of ECBG_01193 [treB] + ECBG_00074 [crr]/ECBG_01662 [crr] (relation type not given)
* N-Acetylmuramate is linked to ECBG_00074 [crr]/ECBG_01662 [crr] (relation type not given)
* D-Sorbitol is linked to the complex of ECBG_02474 [srlE]/ECBG_02525 [srlE]/ECBG_02895 [srlE] + ECBG_02427 [srlB] group + ECBG_02475 [srlA]/ECBG_02524 [srlA]/ECBG_02894 [srlA] (relation type not given)
* Galactitol is linked to the complex of ECBG_02247 [gatB]/ECBG_02365 [gatB] + ECBG_02248 [gatC]/ECBG_02366 [gatC] + ECBG_02249 [gatA]/ECBG_02367 [gatA] (relation type not given)
* Lactose is linked to the complex of ECBG_02569 [lacE] + ECBG_02568 [lacF] (relation type not given)
* Mannitol is linked to ECBG_02960 [cmtB] group (relation type not given)
* Ascorbate is linked to the complex of ECBG_00262 [ulaA]/ECBG_00322 [ulaA]/ECBG_01694 [ulaA] + ECBG_00261 [ulaB]/ECBG_00321 [ulaB]/ECBG_01693 [ulaB] (relation type not given)
* Cellobiose/Chitobiose is linked to the complex of ECBG_00149 [celB] group + ECBG_01545 [celA] group + ECBG_01892 [celC] group (relation type not given)

Genes:
* ECBG_00752: phosphoenolpyruvate-protein phosphotransferase [K08483; EC 2.7.3.9]
* ECBG_00751: phosphocarrier protein HPr [K02784]
* ECBG_00074: PTS system, glucose subfamily, IIA component [K02777; EC 2.7.1.-]
* ECBG_01662: PTS system, glucose subfamily, IIA component [K02777; EC 2.7.1.-]
* ECBG_01660: PTS system, glucose-like IIB component [K02804; EC 2.7.1.193]
* ECBG_01668: PTS system, N-acetylglucosamine-specific IIBC component [K02804; EC 2.7.1.193]
* ECBG_02086: PTS system, glucose-like IIB component [K02791; EC 2.7.1.199, 2.7.1.208]
* ECBG_02340: PTS system, IIBC component [K20108; EC 2.7.1.208]
* ECBG_00330: PTS system, glucose-like IIB component [K02810; EC 2.7.1.211]
* ECBG_01513: PTS system, glucose subfamily, IIA component [K02810; EC 2.7.1.211]
* ECBG_00075: PTS system, glucose-like IIB component [K02757; EC 2.7.1.-]
* ECBG_00179: PTS system, beta-glucoside-specific IIABC component [K02757; EC 2.7.1.-]
* ECBG_00343: PTS system, beta-glucoside-specific IIABC component [K02757; EC 2.7.1.-]
* ECBG_00449: PTS system, beta-glucoside-specific IIABC component [K02757; EC 2.7.1.-]
* ECBG_00554: PTS system, beta-glucoside-specific IIABC component [K02757; EC 2.7.1.-]
* ECBG_00598: PTS system, beta-glucoside-specific IIABC component [K02757; EC 2.7.1.-]
* ECBG_00696: PTS system, beta-glucoside-specific IIABC component [K02757; EC 2.7.1.-]
* ECBG_01654: PTS system, glucose subfamily, IIA component [K02757; EC 2.7.1.-]
* ECBG_02659: PTS system, glucose subfamily, IIA component [K02757; EC 2.7.1.-]
* ECBG_03086: hypothetical protein [K02757; EC 2.7.1.-]
* ECBG_03119: PTS system, beta-glucoside-specific IIABC component [K02757; EC 2.7.1.-]
* ECBG_02345: PTS system, alpha-glucoside-specific IIBC component [K02750; EC 2.7.1.208, 2.7.1.-]
* ECBG_01193: PTS system, trehalose-specific IIBC component [K02819; EC 2.7.1.201]
* ECBG_02960: hypothetical protein [K02798; EC 2.7.1.197]
* ECBG_02962: mannitol-specific phosphotransferase enzyme IIA component [K02798; EC 2.7.1.197]
* ECBG_02720: hypothetical protein [K02800; EC 2.7.1.197]
* ECBG_02958: hypothetical protein [K02800; EC 2.7.1.197]
* ECBG_02961: PTS system, mannitol-specific IIC component [K02800; EC 2.7.1.197]
* ECBG_02568: PTS system, lactose-specific IIa component [K02786; EC 2.7.1.207]
* ECBG_02569: PTS system, lactose-specific IIC component [K02788; EC 2.7.1.207]
* ECBG_01892: PTS system, lactose-specific IIa component [K02759; EC 2.7.1.196, 2.7.1.205]
* ECBG_02637: hypothetical protein [K02759; EC 2.7.1.196, 2.7.1.205]
* ECBG_03061: hypothetical protein [K02759; EC 2.7.1.196, 2.7.1.205]
* ECBG_03136: PTS system cellobiose-specific IIA componenent [K02759; EC 2.7.1.196, 2.7.1.205]
* ECBG_01545: hypothetical protein [K02760; EC 2.7.1.196, 2.7.1.205]
* ECBG_01598: PTS system cellobiose-specific IIB component [K02760; EC 2.7.1.196, 2.7.1.205]
* ECBG_01891: PTS system, lactose/cellobiose family IIB component [K02760; EC 2.7.1.196, 2.7.1.205]
* ECBG_02636: hypothetical protein [K02760; EC 2.7.1.196, 2.7.1.205]
* ECBG_02812: PTS system, lactose/cellobiose family IIB component [K02760; EC 2.7.1.196, 2.7.1.205]
* ECBG_03062: hypothetical protein [K02760; EC 2.7.1.196, 2.7.1.205]
* ECBG_03134: hypothetical protein [K02760; EC 2.7.1.196, 2.7.1.205]
* ECBG_00149: PTS system, lactose/cellobiose family IIC component [K02761]
* ECBG_00163: PTS system, lactose/cellobiose family IIC component [K02761]
* ECBG_00334: PTS system, lactose/cellobiose family IIC component [K02761]
* ECBG_00359: PTS system, lactose/cellobiose family IIC component [K02761]
* ECBG_00524: PTS system, lactose/cellobiose family IIC component [K02761]
* ECBG_00581: PTS system, lactose/cellobiose family IIC component [K02761]
* ECBG_00583: PTS system, lactose/cellobiose family IIC component [K02761]
* ECBG_01212: PTS system, lactose/cellobiose family IIC component [K02761]
* ECBG_01294: PTS system, lactose/cellobiose family IIC component [K02761]
* ECBG_01296: PTS system, lactose/cellobiose family IIC component [K02761]
* ECBG_01303: PTS system, lactose/cellobiose family IIC component [K02761]
* ECBG_01307: PTS system, lactose/cellobiose family IIC component [K02761]
* ECBG_01599: PTS system, lactose/cellobiose family IIC component [K02761]
* ECBG_01687: PTS system, lactose/cellobiose family IIC component [K02761]
* ECBG_01691: PTS system, lactose/cellobiose family IIC component [K02761]
* ECBG_01893: PTS system, lactose/cellobiose family IIC component [K02761]
* ECBG_01990: PTS system, lactose/cellobiose family IIC component [K02761]
* ECBG_02451: PTS system, lactose/cellobiose family IIC component [K02761]
* ECBG_02635: PTS system, lactose/cellobiose family IIC component [K02761]
* ECBG_02910: PTS system, lactose/cellobiose family IIC component [K02761]
* ECBG_03063: PTS system, lactose/cellobiose family IIC component [K02761]
* ECBG_03138: PTS system, lactose/cellobiose family IIC component [K02761]
* ECBG_00641: PTS system, mannose/fructose/sorbose family, IIB component [K02794; EC 2.7.1.191]
* ECBG_00642: PTS system, mannose/fructose/sorbose family, IIB component [K02794; EC 2.7.1.191]
* ECBG_01357: PTS system IIAB component [K02794; EC 2.7.1.191]
* ECBG_00643: PTS system mannose/fructose/sorbose-specific IIC component [K02795]
* ECBG_01358: PTS system IIC component [K02795]
* ECBG_00644: PTS system, mannose/fructose/sorbose family, IID component [K02796]
* ECBG_01359: PTS system IID component [K02796]
* ECBG_01344: PTS system, mannose/fructose/sorbose family, IIA component [K02744; EC 2.7.1.-]
* ECBG_01346: PTS system, mannose/fructose/sorbose family, IIB component [K02745; EC 2.7.1.-]
* ECBG_01347: hypothetical protein [K02746]
* ECBG_01348: hypothetical protein [K02747]
* ECBG_02427: hypothetical protein [K02781; EC 2.7.1.198]
* ECBG_02483: hypothetical protein [K02781; EC 2.7.1.198]
* ECBG_02526: PTS system, glucitol/sorbitol-specific IIA component [K02781; EC 2.7.1.198]
* ECBG_02897: hypothetical protein [K02781; EC 2.7.1.198]
* ECBG_02474: PTS system, glucitol/sorbitol-specific, IIBC component [K02782; EC 2.7.1.198]
* ECBG_02525: PTS system, glucitol/sorbitol-specific, IIBC component [K02782; EC 2.7.1.198]
* ECBG_02895: PTS system, glucitol/sorbitol-specific, IIBC component [K02782; EC 2.7.1.198]
* ECBG_02475: PTS system, glucitol/sorbitol-specific, IIC component [K02783]
* ECBG_02524: PTS system, glucitol/sorbitol-specific, IIC component [K02783]
* ECBG_02894: PTS system, glucitol/sorbitol-specific, IIC component [K02783]
* ECBG_02249: hypothetical protein [K02773; EC 2.7.1.200]
* ECBG_02367: hypothetical protein [K02773; EC 2.7.1.200]
* ECBG_02247: hypothetical protein [K02774; EC 2.7.1.200]
* ECBG_02365: hypothetical protein [K02774; EC 2.7.1.200]
* ECBG_02248: hypothetical protein [K02775]
* ECBG_02366: PTS system, galactitol-specific IIC component [K02775]
* ECBG_00261: hypothetical protein [K02822; EC 2.7.1.194]
* ECBG_00321: PTS system ascorbate-specific transporter subunit IIB [K02822; EC 2.7.1.194]
* ECBG_01693: hypothetical protein [K02822; EC 2.7.1.194]
* ECBG_00262: hypothetical protein [K03475]
* ECBG_00322: PTS system ascorbate-specific transporter subunit IIC [K03475]
* ECBG_01694: hypothetical protein [K03475]
* ECBG_00125: PTS system, Fru family, IIC component [K02770; EC 2.7.1.202]
* ECBG_00841: PTS system, Fru family, IIC component [K02770; EC 2.7.1.202]
* ECBG_02511: PTS system, Fru family, IIC component [K02770; EC 2.7.1.202]
* ECBG_02518: PTS system, Fru family, IIC component [K02770; EC 2.7.1.202]
* ECBG_00124: PTS system, Fru family, IIB component [K02769; EC 2.7.1.202]
* ECBG_02517: PTS system, Fru family, IIB component [K02769; EC 2.7.1.202]
* ECBG_00123: PTS system, fructose subfamily, IIA component [K02768; EC 2.7.1.202]
* ECBG_02512: PTS system, fructose subfamily, IIA component [K02768; EC 2.7.1.202]
* ECBG_02515: PTS system, fructose subfamily, IIA component [K02768; EC 2.7.1.202]
* ECBG_00842: 1-phosphofructokinase family hexose kinase [K00882; EC 2.7.1.56]
